Toluene degradation - Yersinia rochesterensis
KEGG pathway ykr00623
Organism: Yersinia rochesterensis (Prokaryotes > Bacteria > Enterobacteria > Yersinia)
Derived from the reference map by orthology, which does not show that the pathway is active here.
Class: Metabolism > Xenobiotics biodegradation and metabolism

Reactions
* 3-Chloro-2-methyldienelactone => 3-Chloro-2-methylmaleylacetate. 3-Chloro-2-methyldienelactone + H2O <=> 3-Chloro-2-methylmaleylacetate (R09220, EC 3.1.1.45). Catalysed by carboxymethylenebutenolidase: CH54_2834.
* 2-Chloro-5-methyl-cis-dienelactone => 2-Chloro-5-methylmaleylacetate. 2-Chloro-5-methyl-cis-dienelactone + H2O <=> 2-Chloro-5-methylmaleylacetate (R09222, EC 3.1.1.45). Catalysed by carboxymethylenebutenolidase: CH54_2834.
